Pentose phosphate pathway in Lysobacter capsici AZ78

Class: Carbohydrate degradation. Proteins placed by automatic annotation (unreviewed entries).

Sub-pathway: D-ribose 5-phosphate from D-ribulose 5-phosphate (non-oxidative stage)
Step 1 of 1: ribose-5-phosphate isomerase (EC 5.3.1.6). Genes: rpiA (AZ78_2096, A0A108U8K0)
  aldehydo-D-ribose 5-phosphate = D-ribulose 5-phosphate [RHEA:14657]

Sub-pathway: D-glyceraldehyde 3-phosphate and beta-D-fructose 6-phosphate from D-ribose 5-phosphate and D-xylulose 5-phosphate (non-oxidative stage)
Step 2 of 3: transaldolase (EC 2.2.1.2). Genes: tal (AZ78_3588, A0A108UBE7)
  D-sedoheptulose 7-phosphate + D-glyceraldehyde 3-phosphate = D-erythrose 4-phosphate + beta-D-fructose 6-phosphate [RHEA:17053]

Sub-pathway: D-ribulose 5-phosphate from D-glucose 6-phosphate (oxidative stage)
Step 1 of 3: glucose-6-phosphate dehydrogenase (NADP(+)) (EC 1.1.1.49); glucose-6-phosphate dehydrogenase [NAD(P)(+)] (EC 1.1.1.363). Genes: zwf (AZ78_0224, A0A108U500), zwf (AZ78_2856, A0A108UA10)
  D-glucose 6-phosphate + NADP(+) = 6-phospho-D-glucono-1,5-lactone + NADPH + H(+) [RHEA:15841]
Step 2 of 3: 6-phosphogluconolactonase (EC 3.1.1.31). Genes: pgl (AZ78_2855, A0A108UA01), pgl (AZ78_0222, A0A125U0F3)
  6-phospho-D-glucono-1,5-lactone + H2O = 6-phospho-D-gluconate + H(+) [RHEA:12556]

Not placed at a step:
Other members. Genes: AZ78_4009 (A0A125MNG0)
